Organism: Breznakiella homolactica. Proteins placed by automatic annotation (unreviewed entries).

Member: apolipoprotein N-acyltransferase (EC 2.3.1.269). Genes: lnt (JFL75_13740, A0A7T8B9I7), lnt (JFL75_15825, A0A7T8BAP7)
  N-terminal S-1,2-diacyl-sn-glyceryl-L-cysteinyl-[lipoprotein] + a glycerophospholipid = N-acyl-S-1,2-diacyl-sn-glyceryl-L-cysteinyl-[lipoprotein] + a 2-acyl-sn-glycero-3-phospholipid + H(+) [RHEA:48228]

Pathway: lipoprotein biosynthesis (N-acyl transfer) (protein modification) in Breznakiella homolactica.
